One subsystem of AGORA2 Dorea longicatena ERR2221271, a genome-scale metabolic model of Dorea longicatena ERR2221271, version 2.01: 7 reactions and 13 genes.

reaction | equation | compartment | EC | gene rule | PMID
Formate Dehydrogenase | Formate + Nicotinamide adenine dinucleotide → Carbon dioxide + Nicotinamide adenine dinucleotide - reduced | cytosol | 1.2.1.2 | ERR2221271.contigs.RAST.CDS.275 | -
Glyoxylate Oxidase | glyoxylate + Water + Nicotinamide adenine dinucleotide → 2 proton + Nicotinamide adenine dinucleotide - reduced + oxalate(2-) | cytosol | - | ERR2221271.contigs.RAST.CDS.653 | -
lacaldehyde reductase (S-propane-1,2-diol forming) | proton + (S)-lactaldehyde + Nicotinamide adenine dinucleotide - reduced ⇌ (S)-propane-1,2-diol + Nicotinamide adenine dinucleotide | cytosol | 1.1.1.77 | ERR2221271.contigs.RAST.CDS.1536 | -
Phosphoglycolate Phosphatase | 2-phosphonatoglycolate(3-) + Water → glycolate + hydrogenphosphate | cytosol | 3.1.3.18 | ERR2221271.contigs.RAST.CDS.120 or ERR2221271.contigs.RAST.CDS.2805 | -
L(+)-tartrate dehydratase | L-tartrate → Water + Oxaloacetate | cytosol | 4.2.1.32 | (ERR2221271.contigs.RAST.CDS.35 or ERR2221271.contigs.RAST.CDS.2338 or ERR2221271.contigs.RAST.CDS.182) or (ERR2221271.contigs.RAST.CDS.34 or ERR2221271.contigs.RAST.CDS.183 or ERR2221271.contigs.RAST.CDS.2337) | -
tartronate semialdehyde reductase irreversible | 2-Hydroxy-3-oxopropanoate + proton + Nicotinamide adenine dinucleotide - reduced → D-glycerate + Nicotinamide adenine dinucleotide | cytosol | - | ERR2221271.contigs.RAST.CDS.1874 or ERR2221271.contigs.RAST.CDS.616 | -
tartronate semialdehyde reductase, NADP | 2-Hydroxy-3-oxopropanoate + proton + Nicotinamide adenine dinucleotide phosphate - reduced ⇌ D-glycerate + Nicotinamide adenine dinucleotide phosphate | cytosol | 1.1.1.60 | ERR2221271.contigs.RAST.CDS.1874 or ERR2221271.contigs.RAST.CDS.616 | -

Subsystem: Glyoxylate and dicarboxylate metabolism